# Chromatin organisation > post-translational histone modification > histone lysine methylation > COMPASS histone trimethylation complex > auxiliary component S2Lb

Organism: Cucumis sativus L.
Source: MapMan bin assignment (PLAZA 5.0)

Genes assigned to this bin (1):
- CsaV3_6G047060

Identifier: 12.3.3.1.4
Parent bin: Chromatin organisation > post-translational histone modification > histone lysine methylation > COMPASS histone trimethylation complex
